Organism: Gossypium hirsutum
Source: MapMan bin assignment (PLAZA 5.0)

Genes assigned to this bin (4):
Gohir.A03G010000, Gohir.D03G160700, Gohir.A09G195500, Gohir.D09G190100

MapMan bin: Enzyme classification > EC_2 transferases > EC_2.2 transferase transferring aldehyde or ketonic group
Identifier: 50.2.2
Parent bin: Enzyme classification > EC_2 transferases
